Coenzyme metabolism > prenylquinone biosynthesis > solanesyl diphosphate synthase activities
Olea europaea, MapMan bin assignment (PLAZA 5.0)

Identifier: 7.8.2
Parent bin: Coenzyme metabolism > prenylquinone biosynthesis
Child terms with annotated genes: Coenzyme metabolism > prenylquinone biosynthesis > solanesyl diphosphate synthase activities > solanesyl diphosphate synthase (SPS1/2) (2)

Coenzyme metabolism > prenylquinone biosynthesis > solanesyl diphosphate synthase activities > solanesyl diphosphate synthase (SPS1/2) (2):
Oeu050685.1, Oeu025324.1
